A KEGG organism pathway
Organism: Thiobacillus denitrificans (Prokaryotes > Bacteria > Betaproteobacteria > Thiobacillus)
Derived from the reference map by orthology, which does not show that the pathway is active here.

Genes
- Tbd_2724: 5-formyltetrahydrofolate cyclo-ligase family protein [K01934; EC 6.3.3.2]
- Tbd_2039: dihydrofolate reductase [K00287; EC 1.5.1.3]
- Tbd_2165: glycine/serine hydroxymethyltransferase 1 [K00600; EC 2.1.2.1]
- Tbd_2040: thymidylate synthase [K00560; EC 2.1.1.45]
- Tbd_0234: 5-methyltetrahydrofolate--homocysteine methyltransferase [K00548; EC 2.1.1.13]

The pathway described above: Folate transport and metabolism - Thiobacillus denitrificans
KEGG pathway tbd04981
Class: Organismal Systems > Digestive system
